UDP-alpha-D-glucuronate biosynthesis in Ostreococcus tauri

Class: Nucleotide-sugar biosynthesis. Proteins placed by automatic annotation (unreviewed entries).

Sub-pathway: UDP-alpha-D-glucuronate from UDP-alpha-D-glucose
Step 1 of 1: UDP-glucose 6-dehydrogenase (EC 1.1.1.22). Genes: OT_ostta13g01690 (A0A096P7G2)
  UDP-alpha-D-glucose + 2 NAD(+) + H2O = UDP-alpha-D-glucuronate + 2 NADH + 3 H(+) [RHEA:23596]
